# Hippo signaling pathway - multiple species - Scyliorhinus canicula (smaller spotted catshark)
KEGG pathway scau04392
Organism: Scyliorhinus canicula (smaller spotted catshark) (Eukaryotes > Animals > other Vertebrates > Cartilaginous fishes)
Derived from the reference map by orthology, which does not show that the pathway is active here.
Class: Environmental Information Processing > Signal transduction

Hippo signaling pathways control diverse aspects of cell proliferation, survival, and morphogenesis in eukaryotes. The core organization of these networks is conserved over a billion years of evolution, with related forms described in animals and fungi. In Drosophila and mammals, Hippo/MST co-operate with Mats/Mob1 and Salvador/WW45 to activate Warts/LATS, which negatively regulates Yorkie/YAP. Yorkie/YAP interact with Scalloped/TEAD to promote gene transcriptions and control organ size through the balance between cell proliferation and apoptosis. In C. elegans, WTS-1 YAP-1 EGL-44 axis is conserved and regulates thermotolerance and healthy lifespan. In S. cerevisiae, the LATS-related Dbf2 or Dbf20 kinase in complex with Mob1 controls mitotic exit and cytokinesis, and the Hippo/MST family of kinases, STE-20, modulates Tec1, the putative yeast TEAD ortholog.

## Interactions and regulation (reference wiring, genes placed by orthology)
Key: -> activation, -| inhibition, => induced expression, =| repressed expression, --- binding, -+- dissociation, ..> indirect effect, -/- lost interaction, ... state change.
dchs2/119977762 [DCHS1_2] -> the complex of wwc1 + nf2b + frmd6/zgc:172136 (indirect effect)
119973137 [RASSF1] -> stk3
stk3 -> lats1/lats2; 119963543 [MOB1] (phosphorylation)
lats1/lats2 -| yap1/119975456 [YAP1] (phosphorylation)
rassf6 -| stk3
119956272 [CSNK1E] -> the complex of wwc1 + nf2b + frmd6/zgc:172136 (indirect effect)
wwc1 -> the complex of sav1 + stk3 (indirect effect)
rassf4a/119957414 [RASSF2_4] -| stk3
119965767 [AJUBA] -| sav1; lats1/lats2
dchs2/119977762 [DCHS1_2] -> the complex of wwc1 + nf2b (indirect effect)
119956272 [CSNK1E] -> the complex of wwc1 + nf2b (indirect effect)
wwc1 -> the complex of sav1 + stk3 (indirect effect)
lats1/lats2 -| yap1/119975456 [YAP1]

## Genes
pak1 (119977111): (RefSeq) serine/threonine-protein kinase PAK 1 [K04409; EC 2.7.11.1]
stk3 (119972231): (RefSeq) serine/threonine-protein kinase 3 [K04412]
119963543: MOB kinase activator 1B-like isoform X1 [K06685]
lats1 (119967734): (RefSeq) serine/threonine-protein kinase LATS1 [K08791; EC 2.7.11.1]
lats2 (119977282): (RefSeq) LOW QUALITY PROTEIN: serine/threonine-protein kinase LATS2 [K08791; EC 2.7.11.1]
119956272: casein kinase I isoform X1 [K08960; EC 2.7.11.1]
119973137: Ras association domain-containing protein 1 [K09850]
rassf4a (119956030): Ras association domain-containing protein 2/4 [K09851]
119957414: Ras association domain-containing protein 2/4 [K09851]
rassf6 (119970253): Ras association domain-containing protein 6 [K09854]
dchs2 (119963659): protocadherin-16/23 [K16507]
119977762: protocadherin-16/23 [K16507]
119965767: LIM domain-containing protein [K16682]
nf2b (119974790): (RefSeq) neurofibromin 2b (merlin) [K16684]
wwc1 (119965369): protein KIBRA [K16685]
sav1 (119953847): scaffold protein salvador [K16686]
119975456: transcriptional coactivator YAP1 [K16687]
yap1 (119977106): transcriptional coactivator YAP1 [K16687]
zgc:172136 (119975846): FERM domain-containing protein 1 [K16821]
frmd6 (119953924): FERM domain-containing protein 6 [K16822]
